Adenosylcobalamin biosynthesis in Marinicauda pacifica

Class: Cofactor biosynthesis. Proteins placed by automatic annotation (unreviewed entries).

Sub-pathway: adenosylcobalamin from cob(II)yrinate a,c-diamide
Step 2 of 7: corrinoid adenosyltransferase (EC 2.5.1.17). Genes: E5162_10300 (A0A4S2H8Z5)
  2 cob(II)yrinate a,c diamide + reduced [electron-transfer flavoprotein] + 2 ATP = 2 adenosylcob(III)yrinate a,c-diamide + 2 triphosphate + oxidized [electron-transfer flavoprotein] + 3 H(+) [RHEA:11528]
  2 cob(II)alamin + reduced [electron-transfer flavoprotein] + 2 ATP = 2 adenosylcob(III)alamin + 2 triphosphate + oxidized [electron-transfer flavoprotein] + 3 H(+) [RHEA:28671]
